One subsystem of EMBL GEMs Mobilicoccus pelagius NBRC 104925, a genome-scale metabolic model of Mobilicoccus pelagius NBRC 104925: 4 reactions and 1 gene.
The model file names no subsystems; reactions are grouped by the subsystem or pathway that their identifiers have in BiGG, VMH, KEGG or MetaCyc, so a group may be only a fragment of its pathway.

reaction | equation | compartment | EC | gene rule | PMID
4 carboxy 2 hydroxymuconate 6 semialdehyde dehydrogenase | H2O + Nicotinamide adenine dinucleotide + 2-Hydroxy-5-carboxymethylmuconate-Semialdehyde -> 2 H+ + Nicotinamide adenine dinucleotide - reduced + 5-Carboxymethyl-2-hydroxymuconate | cytosol | 1.2.1.60 | - | -
5 carboxymethyl 2 hydroxymuconate delta isomerase | 5-Carboxymethyl-2-hydroxymuconate -> 5-Carboxy-2-oxohept-3-enedioate | cytosol | 5.3.3.10 | - | -
2-hydroxyhepta-2,4-diene-1,7-dioate isomerase | 2-Hydroxyhepta-2-4-dienedioate <-> 2-Oxohept-3-ene-1,7-dioate | cytosol | - | WP_009481182.1 | -
2-oxo-hept-3-ene-1,7-dioate hydratase | H2O + 2-Oxohept-3-ene-1,7-dioate -> 2,4-Dihydroxyhept-2-enedioate | cytosol | 4.2.1.- | - | -

Subsystem: Tyrosine metabolism